Clusters of the STRING functional association network
Organism: Myroides odoratimimus

Fe-S cluster assembly domain superfamily, and Pyridine nucleotide-disulphide oxidoreductase: ALU24943.1, ALU25385.1, ALU25386.1, ALU25387.1, ALU25388.1, ALU25651.1, ALU25916.1, ALU26152.1, ALU26645.1, ALU27921.1
Pyridine nucleotide-disulphide oxidoreductase, and 2Fe-2S iron-sulfur cluster binding domain: ALU24943.1, ALU25385.1, ALU25386.1, ALU25916.1, ALU26645.1
Mixed, incl. Small ribosomal subunit, and K Homology domain, type 2: rpsD, rpsK, rpsE, rpsH, rpsN, rpsC, rplD, rpsG, rpsL
Iron-sulfur cluster assembly, and Cysteine desulfurase: ALU28302.1, sufC, ALU25653.1, ALU28303.1, ALU25660.1, ALU25661.1
Mixed, incl. Ferric-uptake regulator, and Peroxiredoxin activity: ALU24700.1, ALU24701.1, tpx, ALU24703.1, ALU24704.1, ALU24705.1, ALU24944.1, ALU25421.1, ALU25470.1, ALU26312.1, ALU26759.1
Peroxiredoxin activity, and Superoxide dismutase activity: tpx, ALU24703.1, ALU24704.1, ALU24705.1, ALU25470.1
Sulfate assimilation, and DDH domain: ALU26367.1, AS202_14745, ALU27341.1, ALU27342.1, ALU28371.1
Mixed, incl. NADH dehydrogenase (quinone) activity, and Phosphoprotein phosphatase activity: ALU24898.1, ALU24951.1, ALU25092.1, ALU25093.1, ALU25094.1, ALU25095.1, ALU25096.1, ALU25097.1, ALU28285.1, ALU25553.1, ALU25645.1, ALU25732.1, nuoN, ALU25816.1, ALU25817.1, nuoK, ALU25819.1, nuoI, nuoH, ALU25822.1, ALU25823.1, ALU25824.1, nuoD, nuoC, nuoB, nuoA, ALU25829.1, ALU25887.1, ALU26091.1, ALU26092.1, ALU26242.1, ALU26505.1, ALU26574.1, ALU27534.1, ALU27664.1, ALU27891.1, ALU28063.1
Mixed, incl. NADH dehydrogenase (quinone) activity, and Peptidase M16, N-terminal: ALU24898.1, ALU25092.1, ALU25093.1, ALU25094.1, ALU25095.1, ALU25096.1, ALU25097.1, ALU28285.1, ALU25553.1, ALU25732.1, nuoN, ALU25816.1, ALU25817.1, nuoK, ALU25819.1, nuoI, nuoH, ALU25822.1, ALU25823.1, ALU25824.1, nuoD, nuoC, nuoB, nuoA, ALU25829.1, ALU25887.1, ALU26091.1, ALU26092.1, ALU26242.1, ALU26505.1, ALU27891.1
NADH dehydrogenase (quinone) activity, and Peptidase M16, N-terminal: ALU24898.1, ALU28285.1, ALU25553.1, ALU25732.1, nuoN, ALU25816.1, ALU25817.1, nuoK, ALU25819.1, nuoI, nuoH, ALU25822.1, ALU25823.1, ALU25824.1, nuoD, nuoC, nuoB, nuoA, ALU25887.1, ALU26091.1, ALU26092.1, ALU26242.1, ALU26505.1, ALU27891.1
NADH dehydrogenase (quinone) activity, and Deoxynucleoside kinase: ALU28285.1, nuoN, ALU25816.1, ALU25817.1, nuoK, ALU25819.1, nuoI, nuoH, ALU25822.1, ALU25823.1, ALU25824.1, nuoD, nuoC, nuoB, nuoA, ALU26242.1, ALU26505.1, ALU27891.1
NADH dehydrogenase (quinone) activity: nuoN, ALU25816.1, ALU25817.1, nuoK, ALU25819.1, nuoH, ALU25822.1, ALU25823.1, ALU25824.1, nuoD, nuoC, nuoB, nuoA
Quinone, and Proton-conducting membrane transporter: ALU25816.1, ALU25817.1, nuoK, ALU25819.1, nuoH, nuoD
Antiporter activity, and NADH:ubiquinone oxidoreductase: ALU25092.1, ALU25093.1, ALU25094.1, ALU25095.1, ALU25096.1, ALU25097.1
Tyrosine phosphatase family, and Protein tyrosine phosphatase activity: ALU24951.1, ALU25645.1, ALU27534.1, ALU27664.1, ALU28063.1
Mixed, incl. Electron transfer activity, and Copper chaperone SCO1/SenC: ALU24976.1, ALU24977.1, ALU28257.1, ALU24979.1, ALU24980.1, ALU24981.1, ALU24982.1, ALU25803.1, ALU26111.1, ALU26123.1, ALU26124.1, ALU26125.1, ALU26126.1, ALU26127.1, ALU26128.1, ALU26129.1, ALU26130.1, ctaB, ALU26140.1, ALU26141.1, ALU26142.1, ALU28320.1, ALU26143.1, ALU26144.1, ALU26145.1, ALU26368.1, ALU26369.1, ALU26370.1, ALU26371.1, ALU26372.1, ALU26373.1, ALU26374.1, ALU26375.1, ALU26376.1, ALU26901.1, ALU28367.1
Mixed, incl. Cytochrome-c oxidase activity, and Heme binding: ALU26123.1, ALU26124.1, ALU26125.1, ALU26126.1, ALU26127.1, ALU26128.1, ALU26129.1, ALU26130.1, ctaB, ALU26140.1, ALU26141.1, ALU26142.1, ALU28320.1, ALU26143.1, ALU26144.1, ALU26145.1, ALU26372.1, ALU26373.1
Mixed, incl. Cytochrome-c oxidase activity, and Heme biosynthesis: ALU26129.1, ALU26130.1, ctaB, ALU26140.1, ALU26141.1, ALU26142.1, ALU28320.1, ALU26143.1, ALU26144.1, ALU26145.1, ALU26372.1, ALU26373.1
Cytochrome-c oxidase activity: ALU26129.1, ALU26130.1, ctaB, ALU26140.1, ALU26141.1
Mixed, incl. Cytochrome c, and Translational elongation: ALU26124.1, ALU26125.1, ALU26126.1, ALU26127.1, ALU26128.1
Mixed, incl. Cytochrome c oxidase subunit I, and Crp-type HTH domain: ALU24976.1, ALU24977.1, ALU28257.1, ALU24979.1, ALU24980.1, ALU24981.1, ALU24982.1, ALU26368.1, ALU26369.1, ALU26370.1, ALU26371.1, ALU26374.1, ALU26375.1, ALU26376.1, ALU26901.1, ALU28367.1
Mixed, incl. Respiratory chain, and Cupredoxin: ALU24976.1, ALU24977.1, ALU28257.1, ALU24979.1, ALU26371.1
Mixed, incl. Urease accessory protein UreH-like, transmembrane domain, and E1-E2 ATPase: ALU26369.1, ALU26370.1, ALU26374.1, ALU26375.1, ALU26376.1
Two-component regulatory system, and His Kinase A (phosphoacceptor) domain: ALU25037.1, ALU25038.1, ALU25401.1, ALU25407.1, ALU25408.1, ALU25435.1, ALU25722.1, ALU25723.1, ALU26414.1, ALU26819.1, ALU26820.1, ALU27095.1, ALU27096.1, ALU27170.1, ALU27171.1, ALU27770.1, ALU27771.1, ALU27772.1, ALU27773.1, ALU27774.1
Two-component regulatory system, and Signal transduction histidine kinase, dimerisation/phosphoacceptor domain superfamily: ALU25037.1, ALU25038.1, ALU25407.1, ALU25408.1, ALU25722.1, ALU25723.1, ALU26819.1, ALU26820.1, ALU27095.1, ALU27096.1, ALU27170.1, ALU27171.1
OmpR/PhoB-type DNA-binding domain, and Signal transduction histidine kinase, dimerisation/phosphoacceptor domain superfamily: ALU25037.1, ALU25038.1, ALU25407.1, ALU25408.1, ALU27095.1, ALU27096.1
Ribosome: ALU28243.1, rplI, rpsR, rpsF, rpmG, rpmB, rpsT, rplQ, rplL, rplJ, rplA, rplK, rpsU, rpsO, rplM, rpsI, rpsB, rplY, rpmF, rpsP, rpmA, rplU, rplS, rpmI, rplT
Putative beta-lactamase-inhibitor-like, PepSY-like, and OmpR/PhoB-type DNA-binding domain: ALU27770.1, ALU27771.1, ALU27772.1, ALU27773.1, ALU27774.1
Hydrolase activity, acting on carbon-nitrogen (but not peptide) bonds, and Proteolysis: ALU26317.1, ALU26318.1, ALU26319.1, ALU26320.1, ALU26321.1
Ribosome: rplI, rpsR, rpsF, rplQ, rplL, rplJ, rplA, rplK, rpsO, rplM, rpsI, rpsB, rpsP, rpmA, rplU, rplS
Mixed, incl. Fatty acid biosynthesis, and Fatty acid biosynthetic process: fabV, ALU24804.1, accA, ALU25140.1, lipB, ALU25439.1, ALU25440.1, ALU25441.1, ALU25474.1, ALU25485.1, ALU25606.1, ALU28298.1, ALU25607.1, ALU25608.1, ALU25609.1, ALU25610.1, ALU25611.1, ALU25612.1, ALU25613.1, ALU25614.1, ALU28299.1, ALU25615.1, ALU25616.1, ALU25617.1, ALU25618.1, ALU25619.1, ALU25620.1, ALU25621.1, ALU28300.1, ALU25622.1, ALU25623.1, ALU25624.1, ALU25625.1, ALU25626.1, ALU25627.1, ALU25628.1, ALU25629.1, acpP-2, ALU25631.1, ALU25632.1, ALU25633.1, ALU25635.1, ALU25830.1, ALU25831.1, fabH, fabG, fabH-2, ALU26208.1, accD, lipA, fabH-3, ALU27008.1, ALU27754.1, ALU28087.1, ALU28123.1, ALU28203.1
Mixed, incl. Fatty acid biosynthesis, and HotDog domain superfamily: ALU24804.1, accA, ALU25140.1, ALU25439.1, ALU25440.1, ALU25441.1, ALU25474.1, ALU25606.1, ALU28298.1, ALU25607.1, ALU25608.1, ALU25609.1, ALU25610.1, ALU25611.1, ALU25612.1, ALU25613.1, ALU25614.1, ALU28299.1, ALU25615.1, ALU25616.1, ALU25617.1, ALU25618.1, ALU25619.1, ALU25620.1, ALU25621.1, ALU28300.1, ALU25622.1, ALU25623.1, ALU25624.1, ALU25625.1, ALU25626.1, ALU25627.1, ALU25628.1, ALU25629.1, acpP-2, ALU25631.1, ALU25632.1, ALU25633.1, ALU25635.1, ALU25830.1, ALU25831.1, fabH, fabG, fabH-2, ALU26208.1, accD, fabH-3, ALU27008.1, ALU27754.1, ALU28123.1
Mixed, incl. Fatty acid biosynthetic process, and HotDog domain superfamily: ALU25606.1, ALU28298.1, ALU25607.1, ALU25608.1, ALU25609.1, ALU25610.1, ALU25611.1, ALU25612.1, ALU25613.1, ALU25614.1, ALU28299.1, ALU25615.1, ALU25616.1, ALU25617.1, ALU25618.1, ALU25619.1, ALU25620.1, ALU25621.1, ALU28300.1, ALU25622.1, ALU25623.1, ALU25624.1, ALU25625.1, ALU25626.1, ALU25627.1, ALU25628.1, ALU25629.1, acpP-2, ALU25631.1, ALU25632.1, ALU25633.1, ALU25635.1
Mixed, incl. 3-oxoacyl-[acyl-carrier-protein] synthase activity, and Phosphopantetheine attachment site: ALU25614.1, ALU28299.1, ALU25616.1, ALU25617.1, ALU25618.1, ALU25619.1, ALU25620.1, ALU25621.1, ALU28300.1, ALU25622.1, ALU25623.1, ALU25624.1, ALU25625.1, ALU25626.1, ALU25627.1, ALU25628.1, ALU25629.1, acpP-2, ALU25631.1, ALU25632.1, ALU25633.1, ALU25635.1
Mixed, incl. 3-oxoacyl-[acyl-carrier-protein] synthase activity, and Phosphopantetheine attachment site: ALU25614.1, ALU28299.1, ALU25616.1, ALU25617.1, ALU25618.1, ALU25619.1, ALU25620.1, ALU25623.1, ALU25624.1, ALU25625.1, ALU25626.1, ALU25627.1, ALU25628.1, ALU25629.1, acpP-2, ALU25631.1, ALU25632.1
Mixed, incl. Phosphopantetheine attachment site, and 3-oxoacyl-[acyl-carrier-protein] synthase activity: ALU25614.1, ALU28299.1, ALU25618.1, ALU25619.1, ALU25620.1, ALU25623.1, ALU25624.1, ALU25625.1, ALU25626.1, ALU25628.1, ALU25629.1, acpP-2
Ribosome: rplQ, rplL, rplJ, rplA, rplK, rpsO, rplM, rpsI, rpsB, rpsP, rplS
Mixed, incl. Phosphopantetheine attachment site, and Lipoprotein localisation LolA/LolB/LppX: ALU25614.1, ALU28299.1, ALU25618.1, ALU25619.1, ALU25620.1, ALU25626.1, acpP-2
Mixed, incl. Bacterial lipid A biosynthesis acyltransferase, and Flavoprotein-like superfamily: ALU25623.1, ALU25624.1, ALU25625.1, ALU25628.1, ALU25629.1
Small ribosomal subunit, and Structural constituent of ribosome: rpsO, rplM, rpsI, rpsB, rpsP
